Organism: Fragaria vesca
Source: PlantRegMap (part 4 of 5)
Method: promoter scan with the factor's binding motif, no further support

Genes with the motif in their promoter, continued:
gene05882-v1.0-hybrid, gene02507-v1.0-hybrid, gene29271-v1.0-hybrid, gene24763-v1.0-hybrid, gene26974-v1.0-hybrid, gene20906-v1.0-hybrid, gene03214-v1.0-hybrid, gene21572-v1.0-hybrid, gene30775-v1.0-hybrid, gene18893-v1.0-hybrid, gene23072-v1.0-hybrid, gene28595-v1.0-hybrid, gene02213-v1.0-hybrid, gene06094-v1.0-hybrid, gene02410-v1.0-hybrid, gene15005-v1.0-hybrid, gene13119-v1.0-hybrid, gene24195-v1.0-hybrid, gene26846-v1.0-hybrid, gene10430-v1.0-hybrid, gene04772-v1.0-hybrid, gene12716-v1.0-hybrid, gene28813-v1.0-hybrid, gene11330-v1.0-hybrid, gene09862-v1.0-hybrid,
gene31955-v1.0-hybrid, gene17417-v1.0-hybrid, gene35134-v1.0-hybrid, gene29948-v1.0-hybrid, gene06032-v1.0-hybrid, gene08259-v1.0-hybrid, gene19969-v1.0-hybrid, gene24076-v1.0-hybrid, gene17427-v1.0-hybrid, gene16159-v1.0-hybrid, gene24251-v1.0-hybrid, gene10359-v1.0-hybrid, gene09843-v1.0-hybrid, gene20822-v1.0-hybrid, gene13781-v1.0-hybrid, gene14946-v1.0-hybrid, gene04506-v1.0-hybrid, gene09230-v1.0-hybrid, gene23857-v1.0-hybrid, gene03107-v1.0-hybrid, gene15932-v1.0-hybrid, gene12797-v1.0-hybrid, gene12022-v1.0-hybrid, gene15896-v1.0-hybrid, gene30844-v1.0-hybrid,
gene19530-v1.0-hybrid, gene10836-v1.0-hybrid, gene31084-v1.0-hybrid, gene02144-v1.0-hybrid, gene14604-v1.0-hybrid, gene10796-v1.0-hybrid, gene01100-v1.0-hybrid, gene17913-v1.0-hybrid, gene15850-v1.0-hybrid, gene01406-v1.0-hybrid, gene31435-v1.0-hybrid, gene18433-v1.0-hybrid, gene10876-v1.0-hybrid, gene28785-v1.0-hybrid, gene16136-v1.0-hybrid, gene00414-v1.0-hybrid, gene24265-v1.0-hybrid, gene11360-v1.0-hybrid, gene00263-v1.0-hybrid, gene15485-v1.0-hybrid, gene10171-v1.0-hybrid, gene18728-v1.0-hybrid, gene27738-v1.0-hybrid, gene14445-v1.0-hybrid, gene09330-v1.0-hybrid,
gene18740-v1.0-hybrid, gene17511-v1.0-hybrid, gene05134-v1.0-hybrid, gene21877-v1.0-hybrid, gene34437-v1.0-hybrid, gene19187-v1.0-hybrid, gene01362-v1.0-hybrid, gene34259-v1.0-hybrid, gene12814-v1.0-hybrid, gene11158-v1.0-hybrid, gene03277-v1.0-hybrid, gene09003-v1.0-hybrid, gene13828-v1.0-hybrid, gene34455-v1.0-hybrid, gene30868-v1.0-hybrid, gene06487-v1.0-hybrid, gene21110-v1.0-hybrid, gene14265-v1.0-hybrid, gene12766-v1.0-hybrid, gene32261-v1.0-hybrid, gene17054-v1.0-hybrid, gene06164-v1.0-hybrid, gene26599-v1.0-hybrid, gene28728-v1.0-hybrid, gene10391-v1.0-hybrid,
gene23278-v1.0-hybrid, gene12111-v1.0-hybrid, gene18192-v1.0-hybrid, gene12198-v1.0-hybrid, gene00885-v1.0-hybrid, gene12345-v1.0-hybrid, gene14793-v1.0-hybrid, gene28802-v1.0-hybrid, gene17193-v1.0-hybrid, gene27168-v1.0-hybrid, gene25680-v1.0-hybrid, gene04405-v1.0-hybrid, gene21762-v1.0-hybrid, gene21045-v1.0-hybrid, gene17491-v1.0-hybrid, gene06303-v1.0-hybrid, gene32120-v1.0-hybrid, gene27400-v1.0-hybrid, gene24503-v1.0-hybrid, gene08356-v1.0-hybrid, gene12930-v1.0-hybrid, gene06101-v1.0-hybrid, gene22728-v1.0-hybrid, gene31581-v1.0-hybrid, gene12202-v1.0-hybrid,
gene18616-v1.0-hybrid, gene12612-v1.0-hybrid, gene30467-v1.0-hybrid, gene12092-v1.0-hybrid, gene14441-v1.0-hybrid, gene27785-v1.0-hybrid, gene13553-v1.0-hybrid, gene01154-v1.0-hybrid, gene16989-v1.0-hybrid, gene09614-v1.0-hybrid, gene06823-v1.0-hybrid, gene19792-v1.0-hybrid, gene03411-v1.0-hybrid, gene03865-v1.0-hybrid, gene15153-v1.0-hybrid, gene02713-v1.0-hybrid, gene14543-v1.0-hybrid, gene29021-v1.0-hybrid, gene05605-v1.0-hybrid, gene27604-v1.0-hybrid, gene23886-v1.0-hybrid, gene08754-v1.0-hybrid, gene27757-v1.0-hybrid, gene04854-v1.0-hybrid, gene29223-v1.0-hybrid,
gene06560-v1.0-hybrid, gene22095-v1.0-hybrid, gene27909-v1.0-hybrid, gene29330-v1.0-hybrid, gene27528-v1.0-hybrid, gene12887-v1.0-hybrid, gene23873-v1.0-hybrid, gene08936-v1.0-hybrid, gene31527-v1.0-hybrid, gene17658-v1.0-hybrid, gene02224-v1.0-hybrid, gene28168-v1.0-hybrid, gene00923-v1.0-hybrid, gene06024-v1.0-hybrid, gene15660-v1.0-hybrid, gene22396-v1.0-hybrid, gene25158-v1.0-hybrid, gene08838-v1.0-hybrid, gene20435-v1.0-hybrid, gene25270-v1.0-hybrid, gene29640-v1.0-hybrid, gene11903-v1.0-hybrid, gene13270-v1.0-hybrid, gene21714-v1.0-hybrid, gene22781-v1.0-hybrid,
gene23432-v1.0-hybrid, gene20650-v1.0-hybrid, gene15268-v1.0-hybrid, gene17467-v1.0-hybrid, gene15307-v1.0-hybrid, gene12284-v1.0-hybrid, gene24811-v1.0-hybrid, gene25838-v1.0-hybrid, gene15135-v1.0-hybrid, gene34564-v1.0-hybrid, gene16319-v1.0-hybrid, gene29063-v1.0-hybrid, gene16612-v1.0-hybrid, gene22295-v1.0-hybrid, gene06528-v1.0-hybrid, gene13860-v1.0-hybrid, gene11056-v1.0-hybrid, gene22801-v1.0-hybrid, gene00455-v1.0-hybrid, gene27841-v1.0-hybrid, gene27793-v1.0-hybrid, gene10572-v1.0-hybrid, gene12375-v1.0-hybrid, gene26302-v1.0-hybrid, gene27485-v1.0-hybrid,
gene20230-v1.0-hybrid, gene16880-v1.0-hybrid, gene29269-v1.0-hybrid, gene09878-v1.0-hybrid, gene20521-v1.0-hybrid, gene17283-v1.0-hybrid, gene30577-v1.0-hybrid, gene01608-v1.0-hybrid, gene08410-v1.0-hybrid, gene20677-v1.0-hybrid, gene06681-v1.0-hybrid, gene12218-v1.0-hybrid, gene09201-v1.0-hybrid, gene29737-v1.0-hybrid, gene25226-v1.0-hybrid, gene23081-v1.0-hybrid, gene31258-v1.0-hybrid, gene24826-v1.0-hybrid, gene19891-v1.0-hybrid, gene02065-v1.0-hybrid, gene28542-v1.0-hybrid, gene22476-v1.0-hybrid, gene13951-v1.0-hybrid, gene00656-v1.0-hybrid, gene27561-v1.0-hybrid,
gene28882-v1.0-hybrid, gene33878-v1.0-hybrid, gene34380-v1.0-hybrid, gene16399-v1.0-hybrid, gene30034-v1.0-hybrid, gene14190-v1.0-hybrid, gene23661-v1.0-hybrid, gene03163-v1.0-hybrid, gene23668-v1.0-hybrid, gene21142-v1.0-hybrid, gene21010-v1.0-hybrid, gene06649-v1.0-hybrid, gene13944-v1.0-hybrid, gene09310-v1.0-hybrid, gene16232-v1.0-hybrid, gene24553-v1.0-hybrid, gene21932-v1.0-hybrid, gene21465-v1.0-hybrid, gene11585-v1.0-hybrid, gene00293-v1.0-hybrid, gene14179-v1.0-hybrid, gene11714-v1.0-hybrid, gene11452-v1.0-hybrid, gene14078-v1.0-hybrid, gene31208-v1.0-hybrid,
gene05611-v1.0-hybrid, gene08900-v1.0-hybrid, gene28589-v1.0-hybrid, gene22104-v1.0-hybrid, gene15325-v1.0-hybrid, gene31126-v1.0-hybrid, gene07620-v1.0-hybrid, gene26507-v1.0-hybrid, gene11381-v1.0-hybrid, gene12735-v1.0-hybrid, gene04801-v1.0-hybrid, gene27940-v1.0-hybrid, gene26667-v1.0-hybrid, gene12559-v1.0-hybrid, gene01845-v1.0-hybrid, gene14674-v1.0-hybrid, gene27438-v1.0-hybrid, gene09314-v1.0-hybrid, gene04447-v1.0-hybrid, gene05713-v1.0-hybrid, gene22245-v1.0-hybrid, gene05617-v1.0-hybrid, gene09193-v1.0-hybrid, gene25975-v1.0-hybrid, gene10628-v1.0-hybrid,
gene06520-v1.0-hybrid, gene25774-v1.0-hybrid, gene27555-v1.0-hybrid, gene21402-v1.0-hybrid, gene00481-v1.0-hybrid, gene31607-v1.0-hybrid, gene31686-v1.0-hybrid, gene12287-v1.0-hybrid, gene32049-v1.0-hybrid, gene19573-v1.0-hybrid, gene23593-v1.0-hybrid, gene00367-v1.0-hybrid, gene15419-v1.0-hybrid, gene06750-v1.0-hybrid, gene18713-v1.0-hybrid, gene04855-v1.0-hybrid, gene21149-v1.0-hybrid, gene26855-v1.0-hybrid, gene25769-v1.0-hybrid, gene11191-v1.0-hybrid, gene08937-v1.0-hybrid, gene17345-v1.0-hybrid, gene16691-v1.0-hybrid, gene19776-v1.0-hybrid, gene17700-v1.0-hybrid,
gene23169-v1.0-hybrid, gene08907-v1.0-hybrid, gene26990-v1.0-hybrid, gene12294-v1.0-hybrid, gene20913-v1.0-hybrid, gene30102-v1.0-hybrid, gene11905-v1.0-hybrid, gene18064-v1.0-hybrid, gene13489-v1.0-hybrid, gene10152-v1.0-hybrid, gene25571-v1.0-hybrid, gene03937-v1.0-hybrid, gene29762-v1.0-hybrid, gene20170-v1.0-hybrid, gene09239-v1.0-hybrid, gene25349-v1.0-hybrid, gene27887-v1.0-hybrid, gene14005-v1.0-hybrid, gene06026-v1.0-hybrid, gene04533-v1.0-hybrid, gene05774-v1.0-hybrid, gene16766-v1.0-hybrid, gene09457-v1.0-hybrid, gene29103-v1.0-hybrid, gene27121-v1.0-hybrid,
gene13152-v1.0-hybrid, gene00990-v1.0-hybrid, gene23952-v1.0-hybrid, gene22860-v1.0-hybrid, gene16902-v1.0-hybrid, gene22729-v1.0-hybrid, gene30720-v1.0-hybrid, gene16914-v1.0-hybrid, gene14903-v1.0-hybrid, gene08144-v1.0-hybrid, gene00400-v1.0-hybrid, gene19846-v1.0-hybrid, gene11107-v1.0-hybrid, gene17580-v1.0-hybrid, gene13800-v1.0-hybrid, gene11030-v1.0-hybrid, gene14617-v1.0-hybrid, gene30442-v1.0-hybrid, gene11894-v1.0-hybrid, gene09322-v1.0-hybrid, gene31069-v1.0-hybrid, gene20830-v1.0-hybrid, gene22720-v1.0-hybrid, gene23243-v1.0-hybrid, gene10917-v1.0-hybrid,
gene28575-v1.0-hybrid, gene03590-v1.0-hybrid, gene26305-v1.0-hybrid, gene07900-v1.0-hybrid, gene14468-v1.0-hybrid, gene15879-v1.0-hybrid, gene30749-v1.0-hybrid, gene29702-v1.0-hybrid, gene16267-v1.0-hybrid, gene13955-v1.0-hybrid, gene01597-v1.0-hybrid, gene00211-v1.0-hybrid, gene01487-v1.0-hybrid, gene30353-v1.0-hybrid, gene27820-v1.0-hybrid, gene03246-v1.0-hybrid, gene05860-v1.0-hybrid, gene15952-v1.0-hybrid, gene19384-v1.0-hybrid, gene05468-v1.0-hybrid, gene34661-v1.0-hybrid, gene15452-v1.0-hybrid, gene25220-v1.0-hybrid, gene02234-v1.0-hybrid, gene25981-v1.0-hybrid,
gene04998-v1.0-hybrid, gene22733-v1.0-hybrid, gene31484-v1.0-hybrid, gene14942-v1.0-hybrid, gene30849-v1.0-hybrid, gene11766-v1.0-hybrid, gene19006-v1.0-hybrid, gene13679-v1.0-hybrid, gene03811-v1.0-hybrid, gene03880-v1.0-hybrid, gene20708-v1.0-hybrid, gene16865-v1.0-hybrid, gene02371-v1.0-hybrid, gene32525-v1.0-hybrid, gene05779-v1.0-hybrid, gene02089-v1.0-hybrid, gene21943-v1.0-hybrid, gene17820-v1.0-hybrid, gene34018-v1.0-hybrid, gene03709-v1.0-hybrid, gene21270-v1.0-hybrid, gene20858-v1.0-hybrid, gene07338-v1.0-hybrid, gene24253-v1.0-hybrid, gene01851-v1.0-hybrid,
gene17753-v1.0-hybrid, gene14482-v1.0-hybrid, gene23333-v1.0-hybrid, gene03611-v1.0-hybrid, gene22048-v1.0-hybrid, gene11587-v1.0-hybrid, gene26358-v1.0-hybrid, gene30258-v1.0-hybrid, gene29339-v1.0-hybrid, gene03900-v1.0-hybrid, gene27814-v1.0-hybrid, gene31342-v1.0-hybrid, gene09509-v1.0-hybrid, gene24393-v1.0-hybrid, gene27365-v1.0-hybrid, gene08252-v1.0-hybrid, gene01681-v1.0-hybrid, gene27186-v1.0-hybrid, gene16773-v1.0-hybrid, gene26562-v1.0-hybrid, gene08736-v1.0-hybrid, gene17678-v1.0-hybrid, gene04895-v1.0-hybrid, gene25489-v1.0-hybrid, gene14855-v1.0-hybrid,
gene30930-v1.0-hybrid, gene34335-v1.0-hybrid, gene21164-v1.0-hybrid, gene00846-v1.0-hybrid, gene08870-v1.0-hybrid, gene10699-v1.0-hybrid, gene33928-v1.0-hybrid, gene00323-v1.0-hybrid, gene05868-v1.0-hybrid, gene32285-v1.0-hybrid, gene03883-v1.0-hybrid, gene23794-v1.0-hybrid, gene07044-v1.0-hybrid, gene24145-v1.0-hybrid, gene15219-v1.0-hybrid, gene34035-v1.0-hybrid, gene12114-v1.0-hybrid, gene05658-v1.0-hybrid, gene08512-v1.0-hybrid, gene26034-v1.0-hybrid, gene30225-v1.0-hybrid, gene16498-v1.0-hybrid, gene01361-v1.0-hybrid, gene22243-v1.0-hybrid, gene31401-v1.0-hybrid,
gene11239-v1.0-hybrid, gene05389-v1.0-hybrid, gene25856-v1.0-hybrid, gene30772-v1.0-hybrid, gene01873-v1.0-hybrid, gene02278-v1.0-hybrid, gene11068-v1.0-hybrid, gene21617-v1.0-hybrid, gene05259-v1.0-hybrid, gene23419-v1.0-hybrid, gene19910-v1.0-hybrid, gene16466-v1.0-hybrid, gene23456-v1.0-hybrid, gene19805-v1.0-hybrid, gene17369-v1.0-hybrid, gene05223-v1.0-hybrid, gene29325-v1.0-hybrid, gene27023-v1.0-hybrid, gene06754-v1.0-hybrid, gene03638-v1.0-hybrid, gene25889-v1.0-hybrid, gene22872-v1.0-hybrid, gene15200-v1.0-hybrid, gene16660-v1.0-hybrid, gene15368-v1.0-hybrid,
gene24496-v1.0-hybrid, gene12635-v1.0-hybrid, gene18617-v1.0-hybrid, gene03041-v1.0-hybrid, gene01559-v1.0-hybrid, gene19650-v1.0-hybrid, gene16478-v1.0-hybrid, gene23117-v1.0-hybrid, gene28910-v1.0-hybrid, gene08230-v1.0-hybrid, gene18328-v1.0-hybrid, gene10301-v1.0-hybrid, gene16115-v1.0-hybrid, gene12242-v1.0-hybrid, gene30555-v1.0-hybrid, gene03136-v1.0-hybrid, gene31109-v1.0-hybrid, gene03098-v1.0-hybrid, gene19599-v1.0-hybrid, gene23615-v1.0-hybrid, gene16677-v1.0-hybrid, gene05545-v1.0-hybrid, gene10182-v1.0-hybrid, gene22717-v1.0-hybrid, gene29252-v1.0-hybrid,
gene20117-v1.0-hybrid, gene27232-v1.0-hybrid, gene24632-v1.0-hybrid, gene17403-v1.0-hybrid, gene25314-v1.0-hybrid, gene29836-v1.0-hybrid, gene26109-v1.0-hybrid, gene31128-v1.0-hybrid, gene29825-v1.0-hybrid, gene15207-v1.0-hybrid, gene12140-v1.0-hybrid, gene06456-v1.0-hybrid, gene32550-v1.0-hybrid, gene28394-v1.0-hybrid, gene21799-v1.0-hybrid, gene26015-v1.0-hybrid, gene09466-v1.0-hybrid, gene20487-v1.0-hybrid, gene24686-v1.0-hybrid, gene03476-v1.0-hybrid, gene10896-v1.0-hybrid, gene28858-v1.0-hybrid, gene10196-v1.0-hybrid, gene34381-v1.0-hybrid, gene07817-v1.0-hybrid,
gene00603-v1.0-hybrid, gene22917-v1.0-hybrid, gene22281-v1.0-hybrid, gene30300-v1.0-hybrid, gene16187-v1.0-hybrid, gene25718-v1.0-hybrid, gene04219-v1.0-hybrid, gene06162-v1.0-hybrid, gene26306-v1.0-hybrid, gene21361-v1.0-hybrid, gene13225-v1.0-hybrid, gene05045-v1.0-hybrid, gene25705-v1.0-hybrid, gene00883-v1.0-hybrid, gene03619-v1.0-hybrid, gene14485-v1.0-hybrid, gene34194-v1.0-hybrid, gene21467-v1.0-hybrid, gene25340-v1.0-hybrid, gene03085-v1.0-hybrid, gene08651-v1.0-hybrid, gene12518-v1.0-hybrid, gene29910-v1.0-hybrid, gene07622-v1.0-hybrid, gene26201-v1.0-hybrid,
gene17711-v1.0-hybrid, gene21092-v1.0-hybrid, gene05563-v1.0-hybrid, gene29879-v1.0-hybrid, gene19510-v1.0-hybrid, gene15817-v1.0-hybrid, gene31385-v1.0-hybrid, gene21499-v1.0-hybrid, gene12312-v1.0-hybrid, gene09736-v1.0-hybrid, gene25441-v1.0-hybrid, gene08367-v1.0-hybrid, gene31978-v1.0-hybrid, gene16725-v1.0-hybrid, gene16681-v1.0-hybrid, gene08547-v1.0-hybrid, gene21384-v1.0-hybrid, gene13281-v1.0-hybrid, gene22575-v1.0-hybrid, gene01547-v1.0-hybrid, gene18396-v1.0-hybrid, gene09243-v1.0-hybrid, gene27372-v1.0-hybrid, gene10664-v1.0-hybrid, gene07937-v1.0-hybrid,
gene09867-v1.0-hybrid, gene25060-v1.0-hybrid, gene32101-v1.0-hybrid, gene11964-v1.0-hybrid, gene04466-v1.0-hybrid, gene23327-v1.0-hybrid, gene18615-v1.0-hybrid, gene30478-v1.0-hybrid, gene01716-v1.0-hybrid, gene32091-v1.0-hybrid, gene26311-v1.0-hybrid, gene03149-v1.0-hybrid, gene10402-v1.0-hybrid, gene11948-v1.0-hybrid, gene03060-v1.0-hybrid, gene28076-v1.0-hybrid, gene00700-v1.0-hybrid, gene17804-v1.0-hybrid, gene10611-v1.0-hybrid, gene21429-v1.0-hybrid, gene23692-v1.0-hybrid, gene11932-v1.0-hybrid, gene31021-v1.0-hybrid, gene26495-v1.0-hybrid, gene24412-v1.0-hybrid,
gene26388-v1.0-hybrid, gene32496-v1.0-hybrid, gene03088-v1.0-hybrid, gene12500-v1.0-hybrid, gene20723-v1.0-hybrid, gene07594-v1.0-hybrid, gene15453-v1.0-hybrid, gene34960-v1.0-hybrid, gene09075-v1.0-hybrid, gene05182-v1.0-hybrid, gene17474-v1.0-hybrid, gene01020-v1.0-hybrid, gene11325-v1.0-hybrid, gene09820-v1.0-hybrid, gene31257-v1.0-hybrid, gene34391-v1.0-hybrid, gene28988-v1.0-hybrid, gene26765-v1.0-hybrid, gene26780-v1.0-hybrid, gene17464-v1.0-hybrid, gene11340-v1.0-hybrid, gene22630-v1.0-hybrid, gene34726-v1.0-hybrid, gene24163-v1.0-hybrid, gene10769-v1.0-hybrid,
gene23916-v1.0-hybrid, gene07859-v1.0-hybrid, gene18578-v1.0-hybrid, gene29444-v1.0-hybrid, gene01370-v1.0-hybrid, gene30846-v1.0-hybrid, gene19971-v1.0-hybrid, gene09018-v1.0-hybrid, gene24158-v1.0-hybrid, gene01387-v1.0-hybrid, gene23371-v1.0-hybrid, gene10617-v1.0-hybrid, gene05255-v1.0-hybrid, gene07583-v1.0-hybrid, gene22371-v1.0-hybrid, gene17875-v1.0-hybrid, gene31733-v1.0-hybrid, gene13497-v1.0-hybrid, gene24856-v1.0-hybrid, gene25446-v1.0-hybrid, gene29594-v1.0-hybrid, gene30418-v1.0-hybrid, gene21113-v1.0-hybrid, gene23904-v1.0-hybrid, gene30845-v1.0-hybrid,
gene10054-v1.0-hybrid, gene24425-v1.0-hybrid, gene06495-v1.0-hybrid, gene21109-v1.0-hybrid, gene24048-v1.0-hybrid, gene04262-v1.0-hybrid, gene31982-v1.0-hybrid, gene07372-v1.0-hybrid, gene25558-v1.0-hybrid, gene28899-v1.0-hybrid, gene19064-v1.0-hybrid, gene04882-v1.0-hybrid, gene25660-v1.0-hybrid, gene20499-v1.0-hybrid, gene02702-v1.0-hybrid, gene18314-v1.0-hybrid, gene23625-v1.0-hybrid, gene11512-v1.0-hybrid, gene05917-v1.0-hybrid, gene16883-v1.0-hybrid, gene32153-v1.0-hybrid, gene20706-v1.0-hybrid, gene34377-v1.0-hybrid, gene05416-v1.0-hybrid, gene04488-v1.0-hybrid,
gene16980-v1.0-hybrid, gene14076-v1.0-hybrid, gene31002-v1.0-hybrid, gene05298-v1.0-hybrid, gene12555-v1.0-hybrid, gene16381-v1.0-hybrid, gene22647-v1.0-hybrid, gene14965-v1.0-hybrid, gene25942-v1.0-hybrid, gene01264-v1.0-hybrid, gene14756-v1.0-hybrid, gene19852-v1.0-hybrid, gene03806-v1.0-hybrid, gene31628-v1.0-hybrid, gene14818-v1.0-hybrid, gene34635-v1.0-hybrid, gene13206-v1.0-hybrid, gene03415-v1.0-hybrid, gene31639-v1.0-hybrid, gene26258-v1.0-hybrid, gene28740-v1.0-hybrid, gene03788-v1.0-hybrid, gene07889-v1.0-hybrid, gene21623-v1.0-hybrid, gene18081-v1.0-hybrid,
gene12143-v1.0-hybrid, gene12318-v1.0-hybrid, gene02526-v1.0-hybrid, gene21514-v1.0-hybrid, gene08000-v1.0-hybrid, gene05527-v1.0-hybrid, gene19812-v1.0-hybrid, gene17080-v1.0-hybrid, gene30513-v1.0-hybrid, gene01347-v1.0-hybrid, gene11558-v1.0-hybrid, gene26698-v1.0-hybrid, gene26766-v1.0-hybrid, gene20224-v1.0-hybrid, gene03188-v1.0-hybrid, gene14691-v1.0-hybrid, gene31408-v1.0-hybrid, gene11943-v1.0-hybrid, gene09756-v1.0-hybrid, gene08395-v1.0-hybrid, gene24211-v1.0-hybrid, gene31492-v1.0-hybrid, gene31633-v1.0-hybrid, gene06839-v1.0-hybrid, gene00903-v1.0-hybrid,
gene00568-v1.0-hybrid, gene27385-v1.0-hybrid, gene31290-v1.0-hybrid, gene13939-v1.0-hybrid, gene09261-v1.0-hybrid, gene32041-v1.0-hybrid, gene15134-v1.0-hybrid, gene17068-v1.0-hybrid, gene32246-v1.0-hybrid, gene16455-v1.0-hybrid, gene09439-v1.0-hybrid, gene34943-v1.0-hybrid, gene29334-v1.0-hybrid, gene29404-v1.0-hybrid, gene23445-v1.0-hybrid, gene19729-v1.0-hybrid, gene07543-v1.0-hybrid, gene23186-v1.0-hybrid, gene23209-v1.0-hybrid, gene21486-v1.0-hybrid, gene10668-v1.0-hybrid, gene02122-v1.0-hybrid, gene28398-v1.0-hybrid, gene02621-v1.0-hybrid, gene03840-v1.0-hybrid,
gene09684-v1.0-hybrid, gene29405-v1.0-hybrid, gene31566-v1.0-hybrid, gene10227-v1.0-hybrid, gene26096-v1.0-hybrid, gene10921-v1.0-hybrid, gene17275-v1.0-hybrid, gene06435-v1.0-hybrid, gene24281-v1.0-hybrid, gene02038-v1.0-hybrid, gene16286-v1.0-hybrid, gene25466-v1.0-hybrid, gene08819-v1.0-hybrid, gene22017-v1.0-hybrid, gene20119-v1.0-hybrid, gene15729-v1.0-hybrid, gene12427-v1.0-hybrid, gene21707-v1.0-hybrid, gene30381-v1.0-hybrid, gene34523-v1.0-hybrid, gene34004-v1.0-hybrid, gene14767-v1.0-hybrid, gene22868-v1.0-hybrid, gene13359-v1.0-hybrid, gene18446-v1.0-hybrid,
gene09368-v1.0-hybrid, gene20238-v1.0-hybrid, gene27326-v1.0-hybrid, gene30978-v1.0-hybrid, gene28597-v1.0-hybrid, gene00736-v1.0-hybrid, gene02404-v1.0-hybrid, gene29752-v1.0-hybrid, gene00540-v1.0-hybrid, gene26407-v1.0-hybrid, gene31149-v1.0-hybrid, gene27511-v1.0-hybrid, gene07948-v1.0-hybrid, gene26379-v1.0-hybrid, gene09184-v1.0-hybrid, gene16248-v1.0-hybrid, gene29043-v1.0-hybrid, gene21771-v1.0-hybrid, gene34238-v1.0-hybrid, gene34093-v1.0-hybrid, gene25782-v1.0-hybrid, gene03895-v1.0-hybrid, gene01248-v1.0-hybrid, gene09619-v1.0-hybrid, gene30172-v1.0-hybrid,
gene28245-v1.0-hybrid, gene18075-v1.0-hybrid, gene01731-v1.0-hybrid, gene25031-v1.0-hybrid, gene25465-v1.0-hybrid, gene31770-v1.0-hybrid, gene05722-v1.0-hybrid, gene28264-v1.0-hybrid, gene15449-v1.0-hybrid, gene30131-v1.0-hybrid, gene11608-v1.0-hybrid, gene03831-v1.0-hybrid, gene31510-v1.0-hybrid, gene10649-v1.0-hybrid, gene20007-v1.0-hybrid, gene01888-v1.0-hybrid, gene14229-v1.0-hybrid, gene14039-v1.0-hybrid, gene05361-v1.0-hybrid, gene28254-v1.0-hybrid, gene31183-v1.0-hybrid, gene09394-v1.0-hybrid, gene32312-v1.0-hybrid, gene23090-v1.0-hybrid, gene28319-v1.0-hybrid,
gene13127-v1.0-hybrid, gene10807-v1.0-hybrid, gene17970-v1.0-hybrid, gene34315-v1.0-hybrid, gene25462-v1.0-hybrid, gene11884-v1.0-hybrid, gene26533-v1.0-hybrid, gene03716-v1.0-hybrid, gene30455-v1.0-hybrid, gene19610-v1.0-hybrid, gene09857-v1.0-hybrid, gene31738-v1.0-hybrid, gene12795-v1.0-hybrid, gene17677-v1.0-hybrid, gene24689-v1.0-hybrid, gene25627-v1.0-hybrid, gene07825-v1.0-hybrid, gene18178-v1.0-hybrid, gene22123-v1.0-hybrid, gene30348-v1.0-hybrid, gene30448-v1.0-hybrid, gene33929-v1.0-hybrid, gene06929-v1.0-hybrid, gene32493-v1.0-hybrid, gene19002-v1.0-hybrid,
gene13538-v1.0-hybrid, gene14759-v1.0-hybrid, gene28442-v1.0-hybrid, gene21660-v1.0-hybrid, gene15141-v1.0-hybrid, gene27151-v1.0-hybrid, gene14711-v1.0-hybrid, gene20682-v1.0-hybrid, gene35171-v1.0-hybrid, gene16357-v1.0-hybrid, gene00339-v1.0-hybrid, gene06412-v1.0-hybrid, gene08156-v1.0-hybrid, gene21250-v1.0-hybrid, gene09954-v1.0-hybrid, gene05000-v1.0-hybrid, gene10683-v1.0-hybrid, gene12455-v1.0-hybrid, gene02002-v1.0-hybrid, gene20017-v1.0-hybrid, gene15255-v1.0-hybrid, gene15782-v1.0-hybrid, gene28918-v1.0-hybrid, gene30611-v1.0-hybrid, gene27502-v1.0-hybrid,
gene21670-v1.0-hybrid, gene20055-v1.0-hybrid, gene16045-v1.0-hybrid, gene00853-v1.0-hybrid, gene13124-v1.0-hybrid, gene01674-v1.0-hybrid, gene22075-v1.0-hybrid, gene17555-v1.0-hybrid, gene27325-v1.0-hybrid, gene09136-v1.0-hybrid, gene00570-v1.0-hybrid, gene12558-v1.0-hybrid, gene07958-v1.0-hybrid, gene06827-v1.0-hybrid, gene11278-v1.0-hybrid, gene20630-v1.0-hybrid, gene15916-v1.0-hybrid, gene13290-v1.0-hybrid, gene11018-v1.0-hybrid, gene15321-v1.0-hybrid, gene12144-v1.0-hybrid, gene17649-v1.0-hybrid, gene05608-v1.0-hybrid, gene25713-v1.0-hybrid, gene01280-v1.0-hybrid,
gene04486-v1.0-hybrid, gene11569-v1.0-hybrid, gene13232-v1.0-hybrid, gene28397-v1.0-hybrid, gene24234-v1.0-hybrid, gene09582-v1.0-hybrid, gene13286-v1.0-hybrid, gene03906-v1.0-hybrid, gene12715-v1.0-hybrid, gene06291-v1.0-hybrid, gene28674-v1.0-hybrid, gene02724-v1.0-hybrid, gene25867-v1.0-hybrid, gene00783-v1.0-hybrid, gene18239-v1.0-hybrid, gene29632-v1.0-hybrid, gene00479-v1.0-hybrid, gene01071-v1.0-hybrid, gene01655-v1.0-hybrid, gene20033-v1.0-hybrid, gene11954-v1.0-hybrid, gene20067-v1.0-hybrid, gene24613-v1.0-hybrid, gene06741-v1.0-hybrid, gene05156-v1.0-hybrid,
gene03044-v1.0-hybrid, gene04218-v1.0-hybrid, gene07534-v1.0-hybrid, gene17596-v1.0-hybrid, gene09341-v1.0-hybrid, gene23869-v1.0-hybrid, gene27610-v1.0-hybrid, gene04548-v1.0-hybrid, gene29241-v1.0-hybrid, gene11978-v1.0-hybrid, gene23499-v1.0-hybrid, gene23066-v1.0-hybrid, gene29118-v1.0-hybrid, gene11216-v1.0-hybrid, gene34655-v1.0-hybrid, gene13895-v1.0-hybrid, gene10990-v1.0-hybrid, gene21137-v1.0-hybrid, gene15581-v1.0-hybrid, gene05634-v1.0-hybrid, gene17573-v1.0-hybrid, gene22585-v1.0-hybrid, gene22240-v1.0-hybrid, gene19831-v1.0-hybrid, gene06105-v1.0-hybrid,
gene24289-v1.0-hybrid, gene04332-v1.0-hybrid, gene08654-v1.0-hybrid, gene20629-v1.0-hybrid, gene13305-v1.0-hybrid, gene17613-v1.0-hybrid, gene35217-v1.0-hybrid, gene18539-v1.0-hybrid, gene09456-v1.0-hybrid, gene32411-v1.0-hybrid, gene31335-v1.0-hybrid, gene23022-v1.0-hybrid, gene00804-v1.0-hybrid, gene27540-v1.0-hybrid, gene00415-v1.0-hybrid, gene23557-v1.0-hybrid, gene19319-v1.0-hybrid, gene03828-v1.0-hybrid, gene07968-v1.0-hybrid, gene19540-v1.0-hybrid, gene10971-v1.0-hybrid, gene14542-v1.0-hybrid, gene27235-v1.0-hybrid, gene30101-v1.0-hybrid, gene26880-v1.0-hybrid,
gene15400-v1.0-hybrid, gene10493-v1.0-hybrid, gene23737-v1.0-hybrid, gene02095-v1.0-hybrid, gene03154-v1.0-hybrid, gene11062-v1.0-hybrid, gene11205-v1.0-hybrid, gene20141-v1.0-hybrid, gene09299-v1.0-hybrid, gene05425-v1.0-hybrid, gene16066-v1.0-hybrid, gene20387-v1.0-hybrid, gene10304-v1.0-hybrid, gene00797-v1.0-hybrid, gene16484-v1.0-hybrid, gene03295-v1.0-hybrid, gene09142-v1.0-hybrid, gene18373-v1.0-hybrid, gene24792-v1.0-hybrid, gene12259-v1.0-hybrid, gene27520-v1.0-hybrid, gene23272-v1.0-hybrid, gene22408-v1.0-hybrid, gene13622-v1.0-hybrid, gene25882-v1.0-hybrid,
gene20223-v1.0-hybrid, gene24919-v1.0-hybrid, gene00833-v1.0-hybrid, gene13045-v1.0-hybrid, gene06441-v1.0-hybrid, gene04538-v1.0-hybrid, gene31076-v1.0-hybrid, gene11315-v1.0-hybrid, gene08998-v1.0-hybrid, gene18529-v1.0-hybrid, gene01278-v1.0-hybrid, gene20275-v1.0-hybrid, gene34427-v1.0-hybrid, gene16539-v1.0-hybrid, gene34548-v1.0-hybrid, gene16285-v1.0-hybrid, gene33986-v1.0-hybrid, gene02388-v1.0-hybrid, gene13604-v1.0-hybrid, gene31117-v1.0-hybrid, gene05229-v1.0-hybrid, gene01045-v1.0-hybrid, gene03046-v1.0-hybrid, gene01930-v1.0-hybrid, gene29565-v1.0-hybrid,
gene22341-v1.0-hybrid, gene30352-v1.0-hybrid, gene17168-v1.0-hybrid, gene22354-v1.0-hybrid, gene01054-v1.0-hybrid, gene34686-v1.0-hybrid, gene30046-v1.0-hybrid, gene17505-v1.0-hybrid, gene31404-v1.0-hybrid, gene25551-v1.0-hybrid, gene09728-v1.0-hybrid, gene10752-v1.0-hybrid, gene17806-v1.0-hybrid, gene13333-v1.0-hybrid, gene31820-v1.0-hybrid, gene16406-v1.0-hybrid, gene14133-v1.0-hybrid, gene01186-v1.0-hybrid, gene09519-v1.0-hybrid, gene00784-v1.0-hybrid, gene24290-v1.0-hybrid, gene23764-v1.0-hybrid, gene28599-v1.0-hybrid, gene15571-v1.0-hybrid, gene00919-v1.0-hybrid,
gene17749-v1.0-hybrid, gene31118-v1.0-hybrid, gene32274-v1.0-hybrid, gene30361-v1.0-hybrid, gene20912-v1.0-hybrid, gene01327-v1.0-hybrid, gene22252-v1.0-hybrid, gene28054-v1.0-hybrid, gene31531-v1.0-hybrid, gene27718-v1.0-hybrid, gene12214-v1.0-hybrid, gene06398-v1.0-hybrid, gene25119-v1.0-hybrid, gene29046-v1.0-hybrid, gene13930-v1.0-hybrid, gene16858-v1.0-hybrid, gene25526-v1.0-hybrid, gene30043-v1.0-hybrid, gene27167-v1.0-hybrid, gene11653-v1.0-hybrid, gene17001-v1.0-hybrid, gene21557-v1.0-hybrid, gene00577-v1.0-hybrid, gene24269-v1.0-hybrid, gene28532-v1.0-hybrid,
gene04910-v1.0-hybrid, gene31121-v1.0-hybrid, gene00516-v1.0-hybrid, gene18520-v1.0-hybrid, gene06591-v1.0-hybrid, gene15972-v1.0-hybrid, gene13665-v1.0-hybrid, gene25488-v1.0-hybrid, gene14227-v1.0-hybrid, gene16685-v1.0-hybrid, gene19080-v1.0-hybrid, gene25833-v1.0-hybrid, gene16985-v1.0-hybrid, gene11015-v1.0-hybrid, gene29904-v1.0-hybrid, gene31262-v1.0-hybrid, gene15463-v1.0-hybrid, gene31872-v1.0-hybrid, gene07588-v1.0-hybrid, gene00710-v1.0-hybrid, gene31832-v1.0-hybrid, gene30038-v1.0-hybrid, gene06532-v1.0-hybrid, gene01550-v1.0-hybrid, gene32323-v1.0-hybrid,
gene18871-v1.0-hybrid, gene07725-v1.0-hybrid, gene24888-v1.0-hybrid, gene01910-v1.0-hybrid, gene10671-v1.0-hybrid, gene12314-v1.0-hybrid, gene22248-v1.0-hybrid, gene05614-v1.0-hybrid, gene09716-v1.0-hybrid, gene25658-v1.0-hybrid, gene02267-v1.0-hybrid, gene30833-v1.0-hybrid, gene29156-v1.0-hybrid, gene24607-v1.0-hybrid, gene20124-v1.0-hybrid, gene32627-v1.0-hybrid, gene26346-v1.0-hybrid, gene25192-v1.0-hybrid, gene24882-v1.0-hybrid, gene09044-v1.0-hybrid, gene21528-v1.0-hybrid, gene14640-v1.0-hybrid, gene30090-v1.0-hybrid, gene27871-v1.0-hybrid, gene17595-v1.0-hybrid,
gene00147-v1.0-hybrid, gene29701-v1.0-hybrid, gene03639-v1.0-hybrid, gene28200-v1.0-hybrid, gene11677-v1.0-hybrid, gene08982-v1.0-hybrid, gene22079-v1.0-hybrid, gene22941-v1.0-hybrid, gene23208-v1.0-hybrid, gene17761-v1.0-hybrid, gene29582-v1.0-hybrid, gene29265-v1.0-hybrid, gene15721-v1.0-hybrid, gene06511-v1.0-hybrid, gene12763-v1.0-hybrid, gene07799-v1.0-hybrid, gene23560-v1.0-hybrid, gene14886-v1.0-hybrid, gene31057-v1.0-hybrid, gene32064-v1.0-hybrid, gene09037-v1.0-hybrid, gene06052-v1.0-hybrid, gene18332-v1.0-hybrid, gene13886-v1.0-hybrid, gene14254-v1.0-hybrid

Regulon: gene08483-v1.0-hybrid targets
